Inorganic Ion Transport and Metabolism in Oscillatoria acuminata PCC 6304
Subsystem of EMBL GEMs Oscillatoria acuminata PCC 6304, a genome-scale metabolic model of Oscillatoria acuminata PCC 6304. It holds 34 reactions and 37 genes.
The model file names no subsystems; reactions are grouped by the subsystem or pathway that their identifiers have in BiGG, VMH, KEGG or MetaCyc, so a group may be only a fragment of its pathway.

reaction | equation | compartment | EC | gene rule | PMID
CA2t3pp: Calcium (Ca+2) transport out via proton antiport (periplasm) | Calcium [cytosol] + H+ [periplasm] -> H+ [cytosol] + Calcium [periplasm] | several | - | WP_015148273.1 | -
CLt3_2pp: Chloride transport out via proton antiport (2:1) (periplasm) | H+ [cytosol] + 2 Chloride [periplasm] -> 2 Chloride [cytosol] + H+ [periplasm] | several | - | WP_015146877.1 | -
ENTERGLCT1: Glycosyl transferase | Enterochelin + UDPglucose -> H+ + UDP + Enterobactin monoglycosylated | cytosol | - | WP_044196024.1 | -
ENTERGLCT2: Glycosyl transferase | UDPglucose + Enterobactin monoglycosylated -> H+ + UDP + Salmochelin-S4 | cytosol | - | WP_044196024.1 | -
FDMO2: FMNH2-dependent monooxygenase (methanesulfonate) | Reduced FMN + Methanesulfonate + O2 -> Formaldehyde + FMN + H+ + H2O + Sulfite | cytosol | 1.14.14.5 | - | -
FE2abcpp: Iron (II) transport via ABC system (periplasm) | ATP [cytosol] + H2O [cytosol] + Fe2+ [periplasm] -> ADP [cytosol] + Fe2+ [cytosol] + H+ [cytosol] + Phosphate [cytosol] | several | - | WP_015146495.1 or WP_015149578.1 | -
FE2tpp: Iron (+2) transport in via permease (no H+) | Fe2+ [periplasm] -> Fe2+ [cytosol] | several | - | WP_015148697.1 | -
FE3abcpp: Iron (III) transport via ABC system (periplasm to cytoplasm) | ATP [cytosol] + H2O [cytosol] + Fe3+ [periplasm] -> ADP [cytosol] + Fe3+ [cytosol] + H+ [cytosol] + Phosphate [cytosol] | several | 3.6.3.30 | - | -
FEENTERtex: Enterochelin transport (secretion periplasm) | Enterochelin [periplasm] + H+ [periplasm] -> H+ [cytosol] + Enterochelin [extracellular space] | several | - | - | -
MG2uabcpp: Magnesium (Mg+2) ABC transporter (ubtake, periplasm) | ATP [cytosol] + H2O [cytosol] + Magnesium [periplasm] -> ADP [cytosol] + H+ [cytosol] + Magnesium [cytosol] + Phosphate [cytosol] | several | 3.6.3.2 | WP_015148577.1 or WP_044197246.1 or WP_052315805.1 | -
N2Otpp: Nitrious oxide transport (diffusion) | Nitrous oxide [periplasm] <-> Nitrous oxide [cytosol] | several | - | none (spontaneous) | -
NAt3pp: Sodium transport out via proton antiport (cytoplasm to periplasm) | Sodium [cytosol] + H+ [periplasm] -> H+ [cytosol] + Sodium [periplasm] | several | - | WP_015146639.1 or WP_015147051.1 or WP_015149216.1 or WP_015149666.1 or WP_015149807.1 or WP_015150513.1 | -
NH4tpp: Ammonia reversible transport (periplasm) | Ammonium [periplasm] <-> Ammonium [cytosol] | several | - | none (spontaneous) | -
NOtpp: NO transport (diffusion) | Nitric oxide [periplasm] <-> Nitric oxide [cytosol] | several | - | none (spontaneous) | -
O2tpp: O2 transport via diffusion (periplasm) | O2 [periplasm] <-> O2 [cytosol] | several | - | none (spontaneous) | -
PIuabcpp: Phosphate transport via ABC system (uptake, periplasm) | ATP [cytosol] + H2O [cytosol] + Phosphate [periplasm] -> ADP [cytosol] + H+ [cytosol] + 2 Phosphate [cytosol] | several | 3.6.3.27 | (WP_015149037.1 and WP_015149038.1 and WP_015149039.1 and WP_015149040.1) or (WP_015149037.1 and WP_015149038.1 and WP_015149039.1 and WP_015149043.1) | -
SALCHS4tex: Salmochelin S4 transport secretion periplasm | H+ [periplasm] + Salmochelin-S4 [periplasm] -> H+ [cytosol] + Salmochelin-S4 [extracellular space] | several | - | - | -
SULabcpp: Sulfate transport via ABC system (periplasm) | ATP [cytosol] + H2O [cytosol] + Sulfate [periplasm] -> ADP [cytosol] + H+ [cytosol] + Phosphate [cytosol] + Sulfate [cytosol] | several | 3.6.3.25 | WP_015148091.1 and WP_015148092.1 and WP_015148093.1 and WP_015148096.1 | -
CD2t3pp: Cadmium (Cd+2) transport out via proton antiport (periplasm) | Cadmium [cytosol] + H+ [periplasm] -> H+ [cytosol] + Cadmium [periplasm] | several | - | WP_015146937.1 | -
CD2tpp: Cadmium (+2) transport in via permease (no H+) | Cadmium [periplasm] -> Cadmium [cytosol] | several | - | WP_015148697.1 | -
COBALT2abcpp: Cobalt (Co+2) ABC transporter (periplasm) | ATP [cytosol] + Co2+ [cytosol] + H2O [cytosol] -> ADP [cytosol] + H+ [cytosol] + Phosphate [cytosol] + Co2+ [periplasm] | several | - | WP_015148360.1 | -
Cobalt2abcppI: Cobalt II transport via ABC system periplasm I | ATP [cytosol] + H2O [cytosol] + Co2+ [periplasm] -> ADP [cytosol] + Co2+ [cytosol] + H+ [cytosol] + Phosphate [cytosol] | several | - | WP_015151751.1 and WP_015151752.1 and WP_015151754.1 | -
COBALT2t3pp: Cobalt (Co+2) transport out via proton antiport (periplasm) | Co2+ [cytosol] + H+ [periplasm] -> H+ [cytosol] + Co2+ [periplasm] | several | - | WP_015146937.1 | -
COBALT2tpp: Cobalt transport in via permease (no H+) | Co2+ [periplasm] -> Co2+ [cytosol] | several | - | WP_015148697.1 | -
CU2abcpp: Copper (Cu+2) ABC transporter (periplasm) | ATP [cytosol] + Cu2+ [cytosol] + H2O [cytosol] -> ADP [cytosol] + H+ [cytosol] + Phosphate [cytosol] + Cu2+ [periplasm] | several | 3.6.3.4 | WP_015149581.1 | -
CU2tpp: Copper transport in via permease (no H+) | Cu2+ [periplasm] -> Cu2+ [cytosol] | several | - | WP_015148697.1 | -
Kt2pp: Potassium transport in via proton symport (periplasm) | H+ [periplasm] + Potassium [periplasm] -> H+ [cytosol] + Potassium [cytosol] | several | - | WP_015150514.1 or WP_015151089.1 or WP_044197688.1 or (WP_015149864.1 and WP_015149865.1 and WP_015151035.1) | -
Kt3pp: Potassium transport out via proton antiport (periplasm) | Potassium [cytosol] + H+ [periplasm] -> H+ [cytosol] + Potassium [periplasm] | several | - | WP_015147642.1 or WP_015149216.1 | -
MN2t3pp: Manganese (Mn+2) transport out via proton antiport (periplasm) | Mn2+ [cytosol] + H+ [periplasm] -> H+ [cytosol] + Mn2+ [periplasm] | several | - | WP_015146937.1 | -
MN2tpp: Manganese transport in via permease (no H+) | Mn2+ [periplasm] -> Mn2+ [cytosol] | several | - | WP_015148697.1 | -
NI2t3pp: Nickle (Ni+2) transport out via proton antiport (periplasm) | Nickel [cytosol] + H+ [periplasm] -> H+ [cytosol] + Nickel [periplasm] | several | - | WP_015146937.1 | -
NI2uabcpp: Nickel transport via ABC system (uptake, periplasm) | ATP [cytosol] + H2O [cytosol] + Nickel [periplasm] -> ADP [cytosol] + H+ [cytosol] + Nickel [cytosol] + Phosphate [cytosol] | several | 3.6.3.24 | WP_015151751.1 and WP_015151752.1 and WP_015151754.1 | -
ZN2t3pp: Zinc (Zn+2) transport out via proton antiport (periplasm) | Zinc [cytosol] + H+ [periplasm] -> H+ [cytosol] + Zinc [periplasm] | several | - | WP_015146937.1 | -
ZN2tpp: Zinc transport in via permease (no H+) | Zinc [periplasm] -> Zinc [cytosol] | several | - | WP_015148697.1 | -